AGORA2 Acidaminococcus fermentans DSM 20731: Pentose phosphate pathway
Organism: Acidaminococcus fermentans DSM 20731
11 reactions and 9 genes.

reaction | equation | compartment | EC | gene rule | PMID
PPM: Phosphopentomutase | alpha-D-Ribose 1-phosphate ⇌ alpha-D-Ribose 5-phosphate | cytosol | 5.4.2.-, 5.4.2.2, 5.4.2.7 | g.2555.peg.1452 | -
PRPPS: Phosphoribosylpyrophosphate Synthetase | ATP + alpha-D-Ribose 5-phosphate ⇌ AMP + proton + 5-Phospho-alpha-D-ribose 1-diphosphate | cytosol | 2.7.6.1 | g.2555.peg.998 | -
RPI: Ribose-5-Phosphate Isomerase | alpha-D-Ribose 5-phosphate ⇌ D-ribulose 5-phosphate(2-) | cytosol | 5.3.1.6 | - | -
RPE: Ribulose 5-Phosphate 3-Epimerase | D-ribulose 5-phosphate(2-) ⇌ D-xylulose 5-phosphate(2-) | cytosol | 5.1.3.1 | g.2555.peg.1625 or g.2555.peg.1073 | -
TKT1: Transketolase | alpha-D-Ribose 5-phosphate + D-xylulose 5-phosphate(2-) ⇌ Glyceraldehyde 3-phosphate + Sedoheptulose 7-phosphate | cytosol | 2.2.1.1 | 591001.3.489_42.peg | -
TALA: Transaldolase | Glyceraldehyde 3-phosphate + Sedoheptulose 7-phosphate ⇌ D-Erythrose 4-phosphate + D-Fructose 6-phosphate | cytosol | 2.2.1.2 | 591001.3.1376_41.peg | -
FBA3: Sedoheptulose 1,7-bisphosphate D-glyceraldehyde-3-phosphate-lyase | Sedoheptulose 1,7-bisphosphate ⇌ Dihydroxyacetone phosphate + D-Erythrose 4-phosphate | cytosol | 4.1.2.13 | g.2555.peg.482 | -
TKT2: Transketolase | D-Erythrose 4-phosphate + D-xylulose 5-phosphate(2-) ⇌ D-Fructose 6-phosphate + Glyceraldehyde 3-phosphate | cytosol | 2.2.1.1 | 591001.3.489_42.peg | -
PFK_3: ATPSedoheptulose 7-phosphate 1-phosphotransferase | ATP + Sedoheptulose 7-phosphate → ADP + proton + Sedoheptulose 1,7-bisphosphate | cytosol | 2.7.1.11 | g.2555.peg.1546 | -
RBK_D: D-Ribulokinase | ATP + D-ribulose → ADP + proton + D-ribulose 5-phosphate(2-) | cytosol | 2.7.1.47 | g.2555.peg.1414 | -
r0570: 2-Deoxy-D-Ribose 1-Phosphate 1, 5-Phosphomutase Ec:5.4.2.7 | 2-Deoxy-D-ribose 1-phosphate ⇌ 2-deoxy-D-ribose 5-phosphate(2-) | cytosol | 5.4.2.7 | g.2555.peg.1452 | -

Genes: g.2555.peg.482, g.2555.peg.1546, g.2555.peg.1452, g.2555.peg.998, g.2555.peg.1414, g.2555.peg.1625, g.2555.peg.1073, 591001.3.1376_41.peg, 591001.3.489_42.peg